4-amino-4-deoxy-beta-L-arabinose-lipid A biosynthesis in Dickeya dadantii 3937

Class: Lipopolysaccharide metabolism. Proteins placed by automatic annotation (unreviewed entries).

Other members. Genes: arnT (Dda3937_01076, E0SD02)
